16S rRNA modification in Candidatus Nanohalobia archaeon BNXNv

Genome GCA_029232205.1 (Other_Archaea); 3 of 16 orthologous groups present.

- RsmA, 16S rRNA A1518 and A1519 N6-dimethyltransferase RsmA/KsgA/DIM1 (COG0030; EC 2.1.1.182): HBNXNv_0679 (WEL23526.1, 266 aa)
  adenosine(1518)/adenosine(1519) in 16S rRNA + 4 S-adenosyl-L-methionine = N(6)-dimethyladenosine(1518)/N(6)-dimethyladenosine(1519) in 16S rRNA + 4 S-adenosyl-L-homocysteine + 4 H(+)
- RsmB, 16S rRNA C967 or C1407 C5-methylase, RsmB/RsmF family (COG0144; EC 2.1.1.176): HBNXNv_0753 (WEL23597.1, 289 aa)
  cytidine(967) in 16S rRNA + S-adenosyl-L-methionine = 5-methylcytidine(967) in 16S rRNA + S-adenosyl-L-homocysteine + H(+)
- Nop10, rRNA maturation protein Nop10 (COG2260): HBNXNv_0314 (WEL23171.1, 47 aa)
Not found in this genome: RsmC (COG2813), RsmD (COG0742), RsmE (COG1385), RsmG (COG0357), RmsH (COG0275), RsmI (COG0313), RimM (COG0806), RsuA (COG1187), IMP4 (COG2136), YbeY (COG0319), Tsr3 (COG2042), GAR1 (COG3277), RlmE (COG0293)
